Organism: Parvularcula dongshanensis. Proteins placed by automatic annotation (unreviewed entries).

Member: trehalose-phosphatase (EC 3.1.3.12). Genes: GGQ59_002140 (A0A840I5Q6)
  alpha,alpha-trehalose 6-phosphate + H2O = alpha,alpha-trehalose + phosphate [RHEA:23420]
Other members. Genes: GGQ59_001576 (A0A840I409)

Pathway: trehalose biosynthesis (glycan biosynthesis) in Parvularcula dongshanensis.
